MapMan bin: Chromatin organisation > post-translational histone modification > histone lysine methylation > JmjC group histone demethylase activities > histone demethylase (PKDM12)
Species: Populus trichocarpa
Database: MapMan bin assignment (PLAZA 5.0)
Identifier: 12.3.3.8.8
Parent bin: Chromatin organisation > post-translational histone modification > histone lysine methylation > JmjC group histone demethylase activities

Genes assigned to this bin (1):
- LOC7496047 (lysine-specific demethylase JMJ30)
